A KEGG organism pathway
Organism: Flavobacteriaceae bacterium AU392 (Prokaryotes > Bacteria > Bacteroidota > unclassified Flavobacteriaceae)
Derived from the reference map by orthology, which does not show that the pathway is active here.

## Reactions
3-Hydroxy-3-(4-methylpent-3-en-1-yl)glutaryl-CoA => 7-Methyl-3-oxo-6-octenoyl-CoA. 3-Hydroxy-3-(4-methylpent-3-en-1-yl)glutaryl-CoA <=> 7-Methyl-3-oxo-6-octenoyl-CoA + Acetate (R08090, EC 4.1.3.4). Catalysed by hydroxymethylglutaryl-CoA lyase: D1817_12265.
7-Methyl-3-oxo-6-octenoyl-CoA => 5-Methylhex-4-enoyl-CoA. 7-Methyl-3-oxo-6-octenoyl-CoA + CoA <=> 5-Methylhex-4-enoyl-CoA + Acetyl-CoA (R08091, EC 2.3.1.16). Catalysed by acetyl-CoA acyltransferase: D1817_07020.
5-Methyl-3-oxo-4-hexenoyl-CoA => 3-Methylcrotonyl-CoA. 5-Methyl-3-oxo-4-hexenoyl-CoA + CoA <=> 3-Methylcrotonyl-CoA + Acetyl-CoA (R08095, EC 2.3.1.16). Catalysed by acetyl-CoA acyltransferase: D1817_07020.

Name of this pathway: Pinene, camphor and geraniol degradation - Flavobacteriaceae bacterium AU392
KEGG pathway fbq00907
Class: Metabolism > Metabolism of terpenoids and polyketides
